L-tryptophan degradation via kynurenine pathway in Micromonospora cremea

Class: Amino-acid degradation. Proteins placed by automatic annotation (unreviewed entries).

Sub-pathway: L-kynurenine from L-tryptophan
Step 1 of 2: tryptophan 2,3-dioxygenase (EC 1.13.11.11). Genes: kynA (SAMN04489832_3509, A0A1N5Z0L6), kynA (SAMN04489832_5732, A0A1N6ALK9)
  L-tryptophan + O2 = N-formyl-L-kynurenine [RHEA:24536]
